Spermidine biosynthesis in Prauserella flavalba

Class: Amine and polyamine biosynthesis. Proteins placed by automatic annotation (unreviewed entries).

Sub-pathway: spermidine from putrescine
Step 1 of 1: spermidine synthase (EC 2.5.1.16). Genes: speE (BA062_19025, A0A318LJ07)
  S-adenosyl 3-(methylsulfanyl)propylamine + putrescine = S-methyl-5'-thioadenosine + spermidine + H(+) [RHEA:12721]
